DNA replication - Anoplopoma fimbria (sablefish)
KEGG pathway afb03030
Organism: Anoplopoma fimbria (sablefish) (Eukaryotes > Animals > Fishes > other Teleostei)
Projected from a reference pathway through KEGG orthologs, so not all of it need apply to this organism.
Class: Genetic Information Processing > Replication and repair

Genes:
mcm5 (129098006): DNA replication licensing factor MCM5 [K02209; EC 5.6.2.3]
mcm7 (129090078): DNA replication licensing factor MCM7 [K02210; EC 5.6.2.3]
mcm4 (129088798): DNA replication licensing factor MCM4 [K02212; EC 5.6.2.3]
pola1 (129110587): DNA polymerase alpha catalytic subunit [K02320; EC 2.7.7.7]
pola2 (129090194): DNA polymerase alpha subunit B [K02321]
pole (129100951): DNA polymerase epsilon catalytic subunit A [K02324; EC 2.7.7.7]
pole2 (129103545): DNA polymerase epsilon subunit 2 isoform X1 [K02325; EC 2.7.7.7]
pole3 (129106653): DNA polymerase epsilon subunit 3 [K02326; EC 2.7.7.7]
pold1 (129098165): DNA polymerase delta catalytic subunit [K02327; EC 2.7.7.7]
pold2 (129100787): DNA polymerase delta subunit 2 [K02328]
mcm2 (129105582): DNA replication licensing factor MCM2 [K02540; EC 5.6.2.3]
mcm3 (129106924): DNA replication licensing factor MCM3 [K02541; EC 5.6.2.3]
mcm6 (129088844): DNA replication licensing factor MCM6 [K02542; EC 5.6.2.3]
prim1 (129099981): DNA primase small subunit [K02684; EC 2.7.7.102]
prim2 (129092380): DNA primase large subunit [K02685]
ssbp1 (129112550): single-strand DNA-binding protein [K03111]
rnaseh1 (129106907): ribonuclease H1 [K03469; EC 3.1.26.4]
pold3 (129089042): DNA polymerase delta subunit 3 [K03504]
pold4 (129095833): DNA polymerase delta subunit 4 [K03505]
pole4 (129095071): DNA polymerase epsilon subunit 4 [K03506; EC 2.7.7.7]
zgc:110269 (129089106): probable flap endonuclease 1 homolog isoform X1 [K04799; EC 3.1.-.-]
fen1 (129110426): flap endonuclease 1 [K04799; EC 3.1.-.-]
pcna (129101064): proliferating cell nuclear antigen [K04802]
rpa1 (129090919): LOW QUALITY PROTEIN: replication protein A 70 kDa DNA-binding subunit [K07466]
129113382: replication protein A 70 kDa DNA-binding subunit-like [K07466]
129097047: replication factor A2 [K10739]
rpa2 (129109081): replication factor A2 [K10739]
rpa3 (129096775): replication factor A3 [K10740]
dna2 (129108134): DNA replication ATP-dependent helicase/nuclease DNA2 [K10742; EC 5.6.2.3, 3.1.-.-]
rnaseh2a (129096509): ribonuclease H2 subunit A [K10743; EC 3.1.26.4]
rnaseh2b (129104803): ribonuclease H2 subunit B [K10744]
rnaseh2c (129089931): ribonuclease H2 subunit C [K10745]
lig1 (129089026): DNA ligase 1 isoform X1 [K10747; EC 6.5.1.1, 6.5.1.6, 6.5.1.7]
rfc1 (129095648): replication factor C subunit 1 [K10754]
rfc4 (129089434): replication factor C subunit 2/4 [K10755]
rfc2 (129100094): replication factor C subunit 2/4 [K10755]
rfc5 (129100926): replication factor C subunit 3/5 [K10756]
rfc3 (129113468): replication factor C subunit 3/5 [K10756]
